Organism: Musicola paradisiaca Ech703, genome GCF_000023545.1 (Gammaproteobacteria); 1 of 1 orthologous groups of one pathway present.

- Eda, 2-keto-3-deoxy-6-phosphogluconate aldolase (COG0800; EC 4.1.2.14): DD703_RS10640 (WP_015853831.1, 213 aa)

Pathway or system: Entner-Doudoroff pathway.
